L-phenylalanine biosynthesis in Nitrosospira briensis

Class: Amino-acid biosynthesis. Proteins placed by automatic annotation (unreviewed entries).

Sub-pathway: phenylpyruvate from prephenate
Step 1 of 1: prephenate dehydratase (EC 4.2.1.51); chorismate mutase (EC 5.4.99.5). Genes: SAMN05216386_2475 (A0A1I5DZ91)
  prephenate + H(+) = 3-phenylpyruvate + CO2 + H2O [RHEA:21648]
  chorismate = prephenate [RHEA:13897]
